Proline biosynthesis in Francisella tularensis sub tularensis SCHU S4

Genome GCF_000008985.1 (Gammaproteobacteria); 2 of 4 orthologous groups present.

- ProC, Pyrroline-5-carboxylate reductase (COG0345; EC 1.5.1.2): FTT_RS08205 (WP_003029832.1, 274 aa)
- OCDMu, Ornithine cyclodeaminase (COG2423; EC 4.3.1.12): FTT_RS10100 (WP_230454264.1, 130 aa)
Not found in this genome: ProB (COG0263), ProA (COG0014)
